DNA replication in Sterrhoptilus dennistouni

Class: Genetic information processing. Proteins placed by automatic annotation (unreviewed entries).

Member: ribonucleoside-diphosphate reductase (EC 1.17.4.1). Genes: Rrm1_1 (STEDEN_R05651, A0A7K9RL48)
  a 2'-deoxyribonucleoside 5'-diphosphate + [thioredoxin]-disulfide + H2O = a ribonucleoside 5'-diphosphate + [thioredoxin]-dithiol [RHEA:23252]
